Purine nucleoside salvage in Oliverpabstia intestinalis

Class: Purine metabolism. Proteins placed by automatic annotation (unreviewed entries).

Member: purine-nucleoside phosphorylase (EC 2.4.2.1). Genes: FYJ57_10575 (A0A7X2P542)
  a purine 2'-deoxy-D-ribonucleoside + phosphate = a purine nucleobase + 2-deoxy-alpha-D-ribose 1-phosphate [RHEA:36431]
